1-deoxy-D-xylulose 5-phosphate biosynthesis in Rhizobium chutanense

Class: Metabolic intermediate biosynthesis. Proteins placed by automatic annotation (unreviewed entries).

Sub-pathway: 1-deoxy-D-xylulose 5-phosphate from D-glyceraldehyde 3-phosphate and pyruvate
Step 1 of 1: 1-deoxy-D-xylulose-5-phosphate synthase (EC 2.2.1.7). Genes: dxs (CO666_21930, A0A2A6J8H4)
  D-glyceraldehyde 3-phosphate + pyruvate + H(+) = 1-deoxy-D-xylulose 5-phosphate + CO2 [RHEA:12605]
